Ubiquinone biosynthesis in Jannaschia faecimaris

Class: Cofactor biosynthesis. Proteins placed by automatic annotation (unreviewed entries).

Member: 4-hydroxybenzoate polyprenyltransferase (EC 2.5.1.39). Genes: ubiA (SAMN05444004_10784, A0A1H3QZQ9)
  all-trans-octaprenyl diphosphate + 4-hydroxybenzoate = 4-hydroxy-3-(all-trans-octaprenyl)benzoate + diphosphate [RHEA:27782]
Member: 2-methoxy-6-polyprenyl-1,4-benzoquinol methylase (EC 2.1.1.201); demethylmenaquinone methyltransferase (EC 2.1.1.163). Genes: ubiE (SAMN05444004_105241, A0A1H3PYW7)
  a 2-methoxy-6-(all-trans-polyprenyl)benzene-1,4-diol + S-adenosyl-L-methionine = a 5-methoxy-2-methyl-3-(all-trans-polyprenyl)benzene-1,4-diol + S-adenosyl-L-homocysteine + H(+) [RHEA:28286]
  a 2-demethylmenaquinol + S-adenosyl-L-methionine = a menaquinol + S-adenosyl-L-homocysteine + H(+) [RHEA:42640]
Member: 3-demethylubiquinol 3-O-methyltransferase (EC 2.1.1.64); 2-polyprenyl-6-hydroxyphenol methylase (EC 2.1.1.222). Genes: ubiG (SAMN05444004_101174, A0A1H3J2B6)
  a 3-demethylubiquinol + S-adenosyl-L-methionine = a ubiquinol + S-adenosyl-L-homocysteine + H(+) [RHEA:44380]
  a 3-(all-trans-polyprenyl)benzene-1,2-diol + S-adenosyl-L-methionine = a 2-methoxy-6-(all-trans-polyprenyl)phenol + S-adenosyl-L-homocysteine + H(+) [RHEA:31411]
Other members. Genes: SAMN05444004_101123 (A0A1H3IVG4), SAMN05444004_105240 (A0A1H3Q015), SAMN05444004_10672 (A0A1H3QE74)
